Pathway: Bacterial secretion system - Haloplanus rallus
KEGG pathway hra03070
Organism: Haloplanus rallus (Prokaryotes > Archaea > Methanobacteriota > Haloplanus)
Projected from a reference pathway through KEGG orthologs, so not all of it need apply to this organism.
Class: Environmental Information Processing > Membrane transport

Gram-negative bacteria secrete a wide range of proteins whose functions include biogenesis of organelles, such as pilli and flagella, nutrient acquisition, virulence, and efflux of drugs and other toxins. Six distinct secretion systems have been shown to mediate protein export through the inner and outer membranes of Gram-negative bacteria. These pathways are highly conserved throughout the Gram-negative bacterial species. In Gram-positive bacteria, secreted proteins are commonly translocated across the single membrane by the Sec pathway or the two-arginine (Tat) pathway.

Genes
* EI982_10115: preprotein translocase subunit SecD [K03072]
* EI982_10120: protein translocase subunit SecF [K03074]
* secY (EI982_16890): preprotein translocase subunit SecY [K03076]
* ftsY (EI982_13915): signal recognition particle-docking protein FtsY [K03110]
* EI982_13655: signal recognition particle protein [K03106; EC 3.6.5.4]
* EI982_06790: twin-arginine translocase TatA/TatE family subunit [K03116]
* EI982_12990: preprotein translocase subunit TatC [K03118]
* EI982_12995: MFS transporter [K03118]
